Pyruvate metabolism - Zhouia spongiae
KEGG pathway zsp00620
Organism: Zhouia spongiae (Prokaryotes > Bacteria > Bacteroidota > Zhouia)
Genes are placed on KEGG's reference pathway by orthology. The organism may not use every step.
Class: Metabolism > Carbohydrate metabolism

[Pyruvate oxidation, pyruvate => acetyl-CoA (module M00307, complete in this genome)]
1. Pyruvate + Thiamin diphosphate => 2-(alpha-Hydroxyethyl)thiamine diphosphate. Pyruvate + Thiamin diphosphate <=> 2-(alpha-Hydroxyethyl)thiamine diphosphate + CO2 (R00014, EC 1.2.4.1). Catalysed by pyruvate dehydrogenase E1 component subunit alpha: pdhA (MQE36_08155); pyruvate dehydrogenase E1 component subunit beta: MQE36_02045.
2. 2-(alpha-Hydroxyethyl)thiamine diphosphate + Enzyme N6-(lipoyl)lysine <=> [Dihydrolipoyllysine-residue acetyltransferase] S-acetyldihydrolipoyllysine + Thiamin diphosphate (R03270, EC 1.2.4.1). Catalysed by pyruvate dehydrogenase E1 component subunit alpha: pdhA; pyruvate dehydrogenase E1 component subunit beta: MQE36_02045.
3. [Dihydrolipoyllysine-residue acetyltransferase] S-acetyldihydrolipoyllysine <=> Acetyl-CoA + Enzyme N6-(dihydrolipoyl)lysine. Acetyl-CoA + Enzyme N6-(dihydrolipoyl)lysine <=> CoA + [Dihydrolipoyllysine-residue acetyltransferase] S-acetyldihydrolipoyllysine (R02569, EC 2.3.1.12). Catalysed by pyruvate dehydrogenase E2 component (dihydrolipoyllysine-residue acetyltransferase): MQE36_08160.
Alternative to steps 1-3: Pyruvate => Acetyl-CoA. Pyruvate + CoA + NAD+ <=> Acetyl-CoA + CO2 + NADH + H+ (R00209, EC 1.2.1.104). Catalysed by pyruvate dehydrogenase E1 component subunit alpha: pdhA; pyruvate dehydrogenase E1 component subunit beta: MQE36_02045; dihydrolipoyl dehydrogenase: lpdA (MQE36_15490), lpdA (MQE36_16625); pyruvate dehydrogenase E2 component (dihydrolipoyllysine-residue acetyltransferase): MQE36_08160.
4. Enzyme N6-(dihydrolipoyl)lysine <=> Enzyme N6-(lipoyl)lysine. Enzyme N6-(dihydrolipoyl)lysine + NAD+ <=> Enzyme N6-(lipoyl)lysine + NADH + H+ (R07618, EC 1.8.1.4). Catalysed by dihydrolipoyl dehydrogenase: lpdA.

[Phosphate acetyltransferase-acetate kinase pathway, acetyl-CoA => acetate (module M00579, complete in this genome)]
1. Acetyl-CoA <=> Acetyl phosphate. Acetyl-CoA + Orthophosphate <=> CoA + Acetyl phosphate (R00230, EC 2.3.1.8). Catalysed by phosphate acetyltransferase: pta (MQE36_12940).
2. Acetyl phosphate <=> Acetate. ATP + Acetate <=> ADP + Acetyl phosphate (R00315, EC 2.7.2.1). Catalysed by acetate kinase: MQE36_12945.

[CAM (Crassulacean acid metabolism), dark (module M00168, complete in this genome)]
1. Phosphoenolpyruvate + CO2 => Oxaloacetate. Orthophosphate + Oxaloacetate <=> H2O + Phosphoenolpyruvate + CO2 (R00345, EC 4.1.1.31). Catalysed by phosphoenolpyruvate carboxylase: MQE36_13550.
2. Oxaloacetate <=> (S)-Malate. (S)-Malate + NAD+ <=> Oxaloacetate + NADH + H+ (R00342, EC 1.1.1.37). Catalysed by malate dehydrogenase: mdh (MQE36_09230).

[Further reactions]
(S)-Malate <=> Pyruvate + CO2. (S)-Malate + NADP+ <=> Pyruvate + CO2 + NADPH + H+ (R00216, EC 1.1.1.40). Catalysed by malate dehydrogenase (oxaloacetate-decarboxylating)(NADP+): MQE36_02690.
Phosphoenolpyruvate => Pyruvate. ATP + Pyruvate <=> ADP + Phosphoenolpyruvate (R00200, EC 2.7.1.40). Catalysed by pyruvate kinase: pyk (MQE36_06255).
Acetate <=> Acetyl adenylate. ATP + Acetate <=> Diphosphate + Acetyl adenylate (R00316, EC 6.2.1.1). Catalysed by acetyl-CoA synthetase: acs (MQE36_15315).
Acetyl adenylate <=> Acetyl-CoA. Acetyl adenylate + CoA <=> AMP + Acetyl-CoA (R00236, EC 6.2.1.1). Catalysed by acetyl-CoA synthetase: acs.
Acetyl-CoA => Acetoacetyl-CoA. 2 Acetyl-CoA <=> CoA + Acetoacetyl-CoA (R00238, EC 2.3.1.9). Catalysed by acetyl-CoA C-acetyltransferase: MQE36_16300.
Acetyl-CoA => (S)-Malate. (S)-Malate + CoA <=> Acetyl-CoA + H2O + Glyoxylate (R00472, EC 2.3.3.9). Catalysed by malate synthase: aceB (MQE36_12910).
Acetyl-CoA => Malonyl-CoA. ATP + Acetyl-CoA + HCO3- <=> ADP + Orthophosphate + Malonyl-CoA (R00742, EC 6.4.1.2). Catalysed by acetyl-CoA carboxylase, biotin carboxylase subunit: accC (MQE36_05615); acetyl-CoA carboxylase carboxyl transferase subunit alpha: MQE36_10100; acetyl-CoA carboxylase carboxyl transferase subunit beta: accD (MQE36_09435); acetyl-CoA carboxylase biotin carboxyl carrier protein: accB (MQE36_05610).
Acetyl-CoA => alpha-Isopropylmalate. alpha-Isopropylmalate + CoA <=> Acetyl-CoA + 3-Methyl-2-oxobutanoic acid + H2O (R01213, EC 2.3.3.13). Catalysed by 2-isopropylmalate synthase: MQE36_12680.
Oxaloacetate <=> Phosphoenolpyruvate. ATP + Oxaloacetate <=> ADP + Phosphoenolpyruvate + CO2 (R00341, EC 4.1.1.49). Catalysed by phosphoenolpyruvate carboxykinase (ATP): pckA (MQE36_03885).
Phosphoenolpyruvate => Pyruvate. Nucleoside triphosphate + Pyruvate <=> NDP + Phosphoenolpyruvate (R02320, EC 2.7.1.40). Catalysed by pyruvate kinase: pyk.
(S)-Malate <=> Fumarate. (S)-Malate <=> Fumarate + H2O (R01082, EC 4.2.1.2). Catalysed by fumarate hydratase, class II: fumC (MQE36_12960).
(S)-Lactate => Pyruvate. (S)-Lactate + 2 Ferricytochrome c <=> Pyruvate + 2 Ferrocytochrome c + 2 H+ (R00196, EC 1.1.2.3). Catalysed by L-lactate dehydrogenase (cytochrome): MQE36_10225.
Ethanol <=> Acetaldehyde. Ethanol + NADP+ <=> Acetaldehyde + NADPH + H+ (R00746, EC 1.1.1.2). Catalysed by alcohol/geraniol dehydrogenase (NADP+): MQE36_09160.
Acetaldehyde <=> Acetate. Acetaldehyde + NAD+ + H2O <=> Acetate + NADH + H+ (R00710, EC 1.2.1.3). Catalysed by aldehyde dehydrogenase (NAD+): MQE36_05500.
(R)-S-Lactoylglutathione => (R)-Lactate. (R)-S-Lactoylglutathione + H2O <=> Glutathione + (R)-Lactate (R01736, EC 3.1.2.6). Catalysed by hydroxyacylglutathione hydrolase: MQE36_01490.
(R)-S-Lactoylglutathione <=> Methylglyoxal. (R)-S-Lactoylglutathione <=> Glutathione + Methylglyoxal (R02530, EC 4.4.1.5). Catalysed by lactoylglutathione lyase: MQE36_16725.

[Modules complete in this genome]
Phosphate acetyltransferase-acetate kinase pathway, acetyl-CoA => acetate (M00579)
CAM (Crassulacean acid metabolism), dark (M00168)
Pyruvate oxidation, pyruvate => acetyl-CoA (M00307)
